# Photosynthesis > photophosphorylation > chlororespiration > NADH dehydrogenase-like (NDH) complex > assembly and maintenance > assembly factor (CRR3)

Organism: Helianthus annuus
Source: MapMan bin assignment (PLAZA 5.0)

Genes assigned to this bin (1):
- HanXRQChr12g0363581

Identifier: 1.1.8.1.6.4
Parent bin: Photosynthesis > photophosphorylation > chlororespiration > NADH dehydrogenase-like (NDH) complex > assembly and maintenance
